N(7)-methylguanine-tRNA biosynthesis in Formosa sediminum

Class: tRNA modification. Proteins placed by automatic annotation (unreviewed entries).

Member: tRNA (guanine(46)-N(7))-methyltransferase (EC 2.1.1.33). Genes: trmB (FNB79_05870, A0A516GPW2)
  guanosine(46) in tRNA + S-adenosyl-L-methionine = N(7)-methylguanosine(46) in tRNA + S-adenosyl-L-homocysteine [RHEA:42708]
